# Inositol phosphate metabolism - Rickettsia peacockii
KEGG pathway rpk00562
Organism: Rickettsia peacockii (Prokaryotes > Bacteria > Alphaproteobacteria > Rickettsia)
Projected from a reference pathway through KEGG orthologs, so not all of it need apply to this organism.
Class: Metabolism > Carbohydrate metabolism

Reactions
  1D-myo-Inositol 3-phosphate => myo-Inositol. 1D-myo-Inositol 3-phosphate + H2O <=> myo-Inositol + Orthophosphate (R01187, EC 3.1.3.25). Catalysed by myo-inositol-1(or 4)-monophosphatase: RPR_01610.
  Inositol 1-phosphate => myo-Inositol. Inositol 1-phosphate + H2O <=> myo-Inositol + Orthophosphate (R01185, EC 3.1.3.25). Catalysed by myo-inositol-1(or 4)-monophosphatase: RPR_01610.
  myo-Inositol 4-phosphate => myo-Inositol. myo-Inositol 4-phosphate + H2O <=> myo-Inositol + Orthophosphate (R01186, EC 3.1.3.25). Catalysed by myo-inositol-1(or 4)-monophosphatase: RPR_01610.
